One subsystem of Tetrapisispora_blattae (Yeast-Species-GEMs, models), a genome-scale metabolic model of Henningerozyma blattae: 13 reactions and 8 genes.

1. aldehyde dehydrogenase (3-aminopropanal, NAD), EC 1.2.1.3
   3-aminopropanal + H2O + NAD → beta-alanine + 2 H+ + NADH  (cytoplasm)
   Genes: HFD1 or ALD2

2. pantothenate synthase, EC 6.3.2.1
   (R)-pantoate + ATP + beta-alanine → (R)-pantothenate + AMP + diphosphate + H+  (cytoplasm)
   Genes: PAN6

3. aldehyde dehydrogenase (acetaldehyde, NADP), EC 1.2.1.4
   acetaldehyde + H2O + NADP(+) → acetate + 2 H+ + NADPH  (cytoplasm)
   Genes: ALD6

4. aldehyde dehydrogenase (acetylaldehyde, NAD), EC 1.2.1.5
   acetaldehyde + H2O + NAD → acetate + 2 H+ + NADH  (mitochondrion)
   Genes: ALD4

5. aldehyde dehydrogenase (acetylaldehyde, NADP), EC 1.2.1.5
   acetaldehyde + H2O + NADP(+) → acetate + 2 H+ + NADPH  (mitochondrion)
   Genes: ALD5 or ALD4

6. aldehyde dehydrogenase (indole-3-acetaldehyde, NAD), EC 1.2.1.5
   H2O + indol-3-ylacetaldehyde + NAD → 2 H+ + indole-3-acetate + NADH  (mitochondrion)
   Genes: ALD4

7. aldehyde dehydrogenase (indole-3-acetaldehyde, NADP), EC 1.2.1.4
   H2O + indol-3-ylacetaldehyde + NADP(+) → 2 H+ + indole-3-acetate + NADPH  (cytoplasm)
   Genes: ALD6

8. aldehyde dehydrogenase (indole-3-acetaldehyde, NADP), EC 1.2.1.5
   H2O + indol-3-ylacetaldehyde + NADP(+) → 2 H+ + indole-3-acetate + NADPH  (mitochondrion)
   Genes: ALD5 or ALD4

9. aldehyde dehydrogenase (phenylacetaldehyde, NAD), EC 1.2.1.3
   H2O + NAD + phenylacetaldehyde → 2 H+ + NADH + phenylacetic acid  (cytoplasm)
   Genes: ALD2

10. Aminobutyraldehyde dehydrogenase, EC 1.2.1.5
   4-aminobutanal + H2O + NAD → gamma-aminobutyrate + 2 H+ + NADH  (mitochondrion)
   Genes: ALD4

11. spermidine synthase, EC 2.5.1.16
   putrescine + S-adenosylmethioninamine → 5'-S-methyl-5'-thioadenosine + H+ + spermidine  (cytoplasm)
   Genes: SPE3

12. spermine synthase, EC 2.5.1.22
   S-adenosylmethioninamine + spermidine → 5'-S-methyl-5'-thioadenosine + H+ + spermine  (cytoplasm)
   Genes: SPE4

13. acetaldehyde dehydrogenase, EC 1.2.1.3
   acetaldehyde + H2O + NAD → acetate + H+ + NADH  (cytoplasm)
   Genes: HFD1 or ALD2 or ALD5 or ALD4

Subsystem: beta-Alanine metabolism